Glycolysis in Paenisporosarcina cavernae K2R23-3

Genome GCF_003595195.1 (Bacilli); 10 of 18 orthologous groups present.

- Pgi, Glucose-6-phosphate isomerase (COG0166; EC 5.3.1.9): D3873_RS01400 (WP_119882334.1, 426 aa)
- PfkA, 6-phosphofructokinase, ATP- or PPi-dependent (COG0205; EC 2.7.1.11;EC 2.7.1.90): D3873_RS07970 (WP_119883573.1, 319 aa)
- RbsK, 6-phosphofructokinase, ribokinase family (COG0524; EC 2.7.1.11): D3873_RS10440 (WP_119883966.1, 352 aa)
- Fba, Fructose bisphosphate aldolase, class II (COG0191; EC 4.1.2.13): D3873_RS02585 (WP_119882554.1, 285 aa)
- TpiA, Triosephosphate isomerase (COG0149; EC 5.3.1.1): D3873_RS09540 (WP_119883819.1, 253 aa)
- GapA, Glyceraldehyde-3-phosphate dehydrogenase (COG0057; EC 1.2.1.12): D3873_RS07905 (WP_119883560.1, 340 aa), D3873_RS09550 (WP_119883821.1, 335 aa)
- Pgk, 3-phosphoglycerate kinase (COG0126; EC 2.7.2.3): D3873_RS09545 (WP_119883820.1, 394 aa)
- GpmI, Phosphoglycerate mutase, BPG-independent (COG0696; EC 5.4.2.12): D3873_RS09535 (WP_119883818.1, 513 aa)
- Eno, Enolase (COG0148; EC 4.2.1.11): D3873_RS09530 (WP_119883817.1, 431 aa)
- PykF, Pyruvate kinase (COG0469; EC 2.7.1.40): D3873_RS07965 (WP_119883572.1, 586 aa)
Not found in this genome: Glk (COG0837), Hxk (COG5026), OxdD (COG2140), Pfk2 (COG4809), Fba1 (COG3588), FbaB (COG1830), GpmA (COG0588), ApgM (COG3635)
